Organism: Oryza rufipogon
Source: OrufipogonCyc enzyme list, placed on PMN pathways by enzyme name (computationally predicted pathway/genome database)

Reactions in order:
1. H+ + H2O + cytidine => uridine + ammonium (EC 3.5.4.5)
   enzyme: cytidine deaminase, encoded by ORUFI06G22300, ORUFI06G22310, ORUFI01G31700
2. uridine + H2O => D-ribofuranose + uracil (EC 3.2.2.3)
   enzyme: uridine nucleosidase, encoded by ORUFI08G25920
3. 5-phospho-α-D-ribose 1-diphosphate + uracil => diphosphate + UMP (EC 2.4.2.9)
   enzyme: uracil phosphoribosyltransferase, encoded by ORUFI02G11960, ORUFI09G16920, ORUFI11G09560, ORUFI05G20170, ORUFI08G23920
4. uridine + ATP => H+ + UMP + ADP (EC 2.7.1.48)
   enzyme: uridine kinase, encoded by ORUFI02G11960, ORUFI09G16920, ORUFI04G07070, ORUFI02G31250, ORUFI11G09560, ORUFI12G20010, ORUFI08G23920
   follows step 1
5. cytidine + ATP => CMP + ADP + H+ (EC 2.7.1.48, 2.7.1.213)
   no enzyme is linked to this step in the database
6. ATP + UMP => ADP + UDP (EC 2.7.4.22, 2.7.4.14)
   enzyme: UMP kinase, encoded by ORUFI06G06800, ORUFI04G00290, ORUFI04G12740, ORUFI02G36160, ORUFI07G23850, ORUFI01G48480, ORUFI06G00630
7. ATP + UDP => ADP + UTP (EC 2.7.4.6)
   no enzyme is linked to this step in the database
8. ATP + UTP + L-glutamine + H2O => 2 H+ + ADP + phosphate + CTP + L-glutamate (EC 6.3.4.2)
   enzyme: CTP synthetase, encoded by ORUFI12G17220, ORUFI01G25600, ORUFI01G27860, ORUFI05G28210, ORUFI05G28280, ORUFI05G28490
9. ATP + CMP <=> ADP + CDP (EC 2.7.4.14, 2.7.4.25)
   enzyme: CMP kinase, encoded by ORUFI06G06800, ORUFI04G00290, ORUFI02G36160, ORUFI07G23850, ORUFI06G00630
10. ATP + CDP => ADP + CTP (EC 2.7.4.6)
   no enzyme is linked to this step in the database

Genes (25): ORUFI06G22300, ORUFI06G22310, ORUFI01G31700, ORUFI08G25920, ORUFI02G11960, ORUFI09G16920, ORUFI11G09560, ORUFI05G20170, ORUFI08G23920, ORUFI04G07070, ORUFI02G31250, ORUFI12G20010, ORUFI06G06800, ORUFI04G00290, ORUFI04G12740, ORUFI02G36160, ORUFI07G23850, ORUFI01G48480, ORUFI06G00630, ORUFI12G17220, ORUFI01G25600, ORUFI01G27860, ORUFI05G28210, ORUFI05G28280, ORUFI05G28490

This is the pathway superpathway of pyrimidine ribonucleosides salvage

Identifier: PWY-7196
Pathway class: Pyrimidine Nucleotide Salvage
Sub-pathways: CMP phosphorylation; UTP and CTP de novo biosynthesis; pyrimidine nucleobases salvage I; pyrimidine ribonucleosides salvage I; pyrimidine ribonucleosides salvage II
Linked pathways: cytidine -> transport
Evidence in the reference record: computational

Summary (from the reference record of this pathway):
General Background The essential ribonucleoside triphosphates (UTP and CTP) can be synthesized either de novo (see superpathway of pyrimidine ribonucleotides de novo biosynthesis) or by utilizing free pyrimidine bases (uracil and cytosine) or their nucleosides (uridine and cytidine) by importing them from the environment. Both free bases and nucleosides can be imported into the cell by specialized transporters [PMID 8982282, 22616996, 22857534]. On the other hand, nucleotides (which are phosphorylated) can not be imported due to their negative charge, and thus can not be salvaged from the environment. Salvage is very important for many types of organisms and cells. Studies with the plant Arabidopsis thaliana showed that uracil salvage is necessary for early development [PMID 19563437] and that uridine salvage plays a crucial role in photoassimilate allocation and partioning [PMID 21828290]. The inability to salvage uracil caused a light-dependent dramatic pale-green to albino phenotype, dwarfism and the inability to produce viable progeny in loss-of-function mutants [PMID 19563437]. In mammals it is generally accepted that only the liver and kidney maintain de novo pyrimidine and purine synthesis, and supply other tissues and organs, including the brain, with pyrimidine nucleosides (mainly uridine) and purine nucleosides and bases for nucleotide synthesis [PMID 11782482, 15772079, 16769123]. Any of the pyrimidine bases and pyrimidine nucleosides can in theory serve as a total source of pyrimidine for ribonucleoside triphosphates biosynthesis (and subsequently for deoxyribonucleoside triphosphates synthesis). It is well documented that yeast prefer to salvage nucleobases, while animals prefer the salvage of nucleosides. About This Pathway This superpathway combines multiple routes in which some organisms (including bacteria, yeast and plants) can salvage the pyrimidine ribonucleosides cytidine and uridine and convert them to the ribonucleotide UMP, which can serve as a precursor for the synthesis of all other pyrimidine nucleotides. Since most of the salvage enzymes have higher activity with uridine, most of the available cytidine is coverted to uridine by cytidine deaminase, EC 3.5.4.5, cytidine deaminase. Uridine is then converted to UMP in one of two routes. In the first route, this transformation is achieved in a single step by the enzyme uridine kinase (EC 2.7.1.48). In most organisms this enzyme is also active with cytidine, and thus can form CMP as well (although this has not been shown yet for the plant enzymes). In the second route, uridine is first hydrolyzed to the nucleobase uracil by uridine nucleosidase (EC 3.2.2.3), and the nucleobase is phosphoribosylated to UMP by the enzyme uracil phosphoribosyltransferase (EC 2.4.2.9). Mammals have not been included in this superpathway, since they do not have the enzyme uridine nucleosidase and thus can not convert uridine to uracil. They do utilize a nucleoside kinase-based pathway (see pyrimidine nucleobases salvage I).
